beta-Alanine metabolism - Protobothrops mucrosquamatus (Taiwan habu)
KEGG pathway pmur00410
Organism: Protobothrops mucrosquamatus (Taiwan habu) (Eukaryotes > Animals > Reptiles > Squamata)
Derived from the reference map by orthology, which does not show that the pathway is active here.
Class: Metabolism > Metabolism of other amino acids

Pyrimidine degradation, uracil => beta-alanine, thymine => 3-aminoisobutanoate (module M00046, complete in this genome)
1) Uracil <=> 5,6-Dihydrouracil. 5,6-Dihydrouracil + NADP+ <=> Uracil + NADPH + H+ (R00978, EC 1.3.1.2). Catalysed by dihydropyrimidine dehydrogenase (NADP+): DPYD (107284500).
2) 5,6-Dihydrouracil <=> 3-Ureidopropionate. 5,6-Dihydrouracil + H2O <=> 3-Ureidopropionate (R02269, EC 3.5.2.2). Catalysed by dihydropyrimidinase: DPYS (107292732).
3) 3-Ureidopropionate <=> beta-Alanine. 3-Ureidopropionate + H2O <=> beta-Alanine + CO2 + Ammonia (R00905, EC 3.5.1.6). Catalysed by beta-ureidopropionase: UPB1 (107289813).
4) New starting compound: Thymine => (R)-5,6-Dihydrothymine. (R)-5,6-Dihydrothymine + NADP+ <=> Thymine + NADPH + H+ (R01415, EC 1.3.1.2). Catalysed by dihydropyrimidine dehydrogenase (NADP+): DPYD.
5) (R)-5,6-Dihydrothymine => (R)-3-Ureidoisobutyrate. (R)-5,6-Dihydrothymine + H2O <=> (R)-3-Ureidoisobutyrate (R03055, EC 3.5.2.2). Catalysed by dihydropyrimidinase: DPYS.
6) (R)-3-Ureidoisobutyrate => (R)-3-Amino-2-methylpropanoate. (R)-3-Ureidoisobutyrate + H2O <=> (R)-3-Amino-2-methylpropanoate + CO2 + Ammonia (R04666, EC 3.5.1.6). Catalysed by beta-ureidopropionase: UPB1.

Malonate semialdehyde pathway, propanoyl-CoA => acetyl-CoA (module M00013, partly present)
1) Propanoyl-CoA <=> Propenoyl-CoA. Electron-transferring flavoprotein + Propanoyl-CoA <=> Reduced electron-transferring flavoprotein + Propenoyl-CoA (R04432, EC 1.3.8.1). Catalysed by butyryl-CoA dehydrogenase: ACADS (107293846). Alternatively: Propanoyl-CoA + Oxygen <=> Propenoyl-CoA + Hydrogen peroxide (R12356, EC 1.3.3.6). Catalysed by acyl-CoA oxidase: ACOX1 (107290782), ACOX3 (107300237).
2) Propenoyl-CoA <=> 3-Hydroxypropionyl-CoA. 3-Hydroxypropionyl-CoA <=> Propenoyl-CoA + H2O (R03045, EC 4.2.1.17). Catalysed by enoyl-CoA hydratase: ECHS1 (107288287); enoyl-CoA hydratase / 3-hydroxyacyl-CoA dehydrogenase / 3,2-trans-enoyl-CoA isomerase: EHHADH (107285887); enoyl-CoA hydratase / long-chain 3-hydroxyacyl-CoA dehydrogenase: HADHA (107291031), 107300505.
3) 3-Hydroxypropionyl-CoA <=> 3-Hydroxypropanoate. 3-Hydroxypropanoate + CoA <=> 3-Hydroxypropionyl-CoA + H2O (R03158, EC 3.1.2.4). Catalysed by 3-hydroxyisobutyryl-CoA hydrolase: 107292128.
4) 3-Hydroxypropanoate <=> 3-Oxopropanoate. Reaction R01608. No gene is listed for this step.
5) 3-Oxopropanoate => Acetyl-CoA. 3-Oxopropanoate + CoA + NAD+ <=> Acetyl-CoA + CO2 + NADH + H+ (R00705, EC 1.2.1.18, 1.2.1.27). Catalysed by malonate-semialdehyde dehydrogenase (acetylating) / methylmalonate-semialdehyde dehydrogenase: ALDH6A1 (107290492). Alternatively: 3-Oxopropanoate + CoA + NADP+ <=> Acetyl-CoA + CO2 + NADPH + H+ (R00706, EC 1.2.1.18). Catalysed by malonate-semialdehyde dehydrogenase (acetylating) / methylmalonate-semialdehyde dehydrogenase: ALDH6A1.

Further reactions
* beta-Alanine <=> 3-Oxopropanoate. beta-Alanine + 2-Oxoglutarate <=> 3-Oxopropanoate + L-Glutamate (R00908, EC 2.6.1.19). Catalysed by 4-aminobutyrate aminotransferase / (S)-3-amino-2-methylpropionate transaminase: ABAT (107292546).
* beta-Alanine <=> beta-Alanyl-L-lysine. ATP + L-Lysine + beta-Alanine <=> ADP + Orthophosphate + beta-Alanyl-L-lysine (R00910, EC 6.3.2.11). Catalysed by carnosine synthase: CARNS1 (107293631).
* beta-Alanine => beta-Alanyl-L-arginine. ATP + L-Arginine + beta-Alanine <=> ADP + Orthophosphate + beta-Alanyl-L-arginine (R00912, EC 6.3.2.11). Catalysed by carnosine synthase: CARNS1.
* beta-Alanine => Carnosine. ATP + L-Histidine + beta-Alanine <=> ADP + Orthophosphate + Carnosine (R01164, EC 6.3.2.11). Catalysed by carnosine synthase: CARNS1.
* Carnosine => beta-Alanine + L-Histidine. Carnosine + H2O <=> beta-Alanine + L-Histidine (R01166, EC 3.4.13.18, 3.4.13.20). Catalysed by beta-Ala-His dipeptidase: CNDP1 (107291693); cytosolic nonspecific dipeptidase: CNDP2 (107291689).
* beta-Alanine => beta-Alanyl-N(pi)-methyl-L-histidine. ATP + N(pi)-Methyl-L-histidine + beta-Alanine <=> ADP + Orthophosphate + beta-Alanyl-N(pi)-methyl-L-histidine (R03286, EC 6.3.2.11). Catalysed by carnosine synthase: CARNS1.
* beta-Alanyl-N(pi)-methyl-L-histidine => beta-Alanine. beta-Alanyl-N(pi)-methyl-L-histidine + H2O <=> beta-Alanine + N(pi)-Methyl-L-histidine (R03288, EC 3.4.13.20). Catalysed by beta-Ala-His dipeptidase: CNDP1.
* L-Aspartate => beta-Alanine. L-Aspartate <=> beta-Alanine + CO2 (R00489, EC 4.1.1.11, 4.1.1.15). Catalysed by glutamate decarboxylase: GAD2 (107282837), 107283574, GAD1 (107283897); sulfinoalanine decarboxylase / aspartate 1-decarboxylase: GADL1 (107284375), CSAD (107288528).
* Malonyl-CoA => Acetyl-CoA. Malonyl-CoA <=> Acetyl-CoA + CO2 (R00233, EC 4.1.1.9). Catalysed by malonyl-CoA decarboxylase: MLYCD (107282665).
* Spermine => Spermidine + 3-Aminopropanal. Spermine + Oxygen + H2O <=> Spermidine + 3-Aminopropanal + Hydrogen peroxide (R09076, EC 1.5.3.16). Catalysed by spermine oxidase: SMOX (107298236).
* 3-Aminopropanal => beta-Alanine. 3-Aminopropanal + NAD+ + H2O <=> beta-Alanine + NADH + H+ (R00904, EC 1.2.1.3, 1.2.1.5). Catalysed by aldehyde dehydrogenase (NAD+): ALDH16A1 (107282492), ALDH2 (107286957), 107295857, 107298519; aldehyde dehydrogenase (NAD(P)+): 107293630, 107296165, 107296166, 107296167; aldehyde dehydrogenase family 9 member A1: ALDH9A1 (107301157); aldehyde dehydrogenase family 7 member A1: ALDH7A1 (107283290).
* 4-Aminobutyraldehyde => 4-Aminobutanoate. 4-Aminobutyraldehyde + NAD+ + H2O <=> 4-Aminobutanoate + NADH + H+ (R02549, EC 1.2.1.3). Catalysed by aldehyde dehydrogenase (NAD+): ALDH16A1, ALDH2, 107295857, 107298519; aldehyde dehydrogenase family 9 member A1: ALDH9A1; aldehyde dehydrogenase family 7 member A1: ALDH7A1.
* 1,3-Diaminopropane => 3-Aminopropanal. 1,3-Diaminopropane + Oxygen + H2O <=> 3-Aminopropanal + Ammonia + Hydrogen peroxide (R03139, EC 1.4.3.21). Catalysed by primary-amine oxidase: 107285918, 107285919, 107288045, 107288048, 107288056.

Modules complete in this genome
* Pyrimidine degradation, uracil => beta-alanine, thymine => 3-aminoisobutanoate (M00046)
